Clusters of the STRING functional association network
Organism: Arthrobacter koreensis

Arginine biosynthetic process: GCA_001373495_00123; GCA_001373495_00331; GCA_001373495_02191; GCA_001373495_02192; GCA_001373495_02193; GCA_001373495_02194; GCA_001373495_02195; GCA_001373495_02196; GCA_001373495_02197; GCA_001373495_02198; GCA_001373495_02632
Arginine biosynthesis: GCA_001373495_02193; GCA_001373495_02194; GCA_001373495_02195; GCA_001373495_02196; GCA_001373495_02197; GCA_001373495_02198
Proline biosynthesis, and Horizontal gene transfer: GCA_001373495_00759; GCA_001373495_01544; GCA_001373495_01545; GCA_001373495_01714; GCA_001373495_01715
Mixed, incl. tRNA threonylcarbamoyladenosine modification, and Coenzyme A metabolic process: GCA_001373495_01020; GCA_001373495_01021; GCA_001373495_01023; GCA_001373495_01028; GCA_001373495_01029; GCA_001373495_01031; GCA_001373495_01032; GCA_001373495_01033; GCA_001373495_01034; GCA_001373495_01035; GCA_001373495_01036; GCA_001373495_01037; GCA_001373495_01038; GCA_001373495_01039; GCA_001373495_01433; GCA_001373495_01698; GCA_001373495_01699; GCA_001373495_01869; GCA_001373495_01916
Mixed, incl. tRNA threonylcarbamoyladenosine modification, and Protein acylation: GCA_001373495_01031; GCA_001373495_01032; GCA_001373495_01033; GCA_001373495_01034; GCA_001373495_01035; GCA_001373495_01036; GCA_001373495_01037; GCA_001373495_01038; GCA_001373495_01039; GCA_001373495_01916
tRNA threonylcarbamoyladenosine modification: GCA_001373495_01031; GCA_001373495_01037; GCA_001373495_01038; GCA_001373495_01039; GCA_001373495_01916
Mixed, incl. Inhibition of nitric oxide production: GCA_001373495_01032; GCA_001373495_01033; GCA_001373495_01034; GCA_001373495_01035; GCA_001373495_01036
Coenzyme A metabolic process: GCA_001373495_01021; GCA_001373495_01023; GCA_001373495_01433; GCA_001373495_01698; GCA_001373495_01869
Mostly uncharacterized, incl. Domain of unknown function (DUF4193), and Helix_turn_helix, mercury resistance: GCA_001373495_00225; GCA_001373495_00775; GCA_001373495_00857; GCA_001373495_01137; GCA_001373495_01138; GCA_001373495_01139; GCA_001373495_01156; GCA_001373495_01158; GCA_001373495_01167; GCA_001373495_01168; GCA_001373495_01169; GCA_001373495_01205; GCA_001373495_01325; GCA_001373495_01471; GCA_001373495_01477; GCA_001373495_01479; GCA_001373495_01480; GCA_001373495_01489; GCA_001373495_01490; GCA_001373495_01491; GCA_001373495_01723; GCA_001373495_01738; GCA_001373495_01764; GCA_001373495_01850; GCA_001373495_01851; GCA_001373495_01852; GCA_001373495_01854; GCA_001373495_01855; GCA_001373495_02027; GCA_001373495_02062; GCA_001373495_02096; GCA_001373495_02097; GCA_001373495_02131; GCA_001373495_02147; GCA_001373495_02148; GCA_001373495_02149; GCA_001373495_02231; GCA_001373495_02232; GCA_001373495_02235; GCA_001373495_02236; GCA_001373495_02459; GCA_001373495_02465; GCA_001373495_02466; GCA_001373495_02467; GCA_001373495_02577; GCA_001373495_02925; GCA_001373495_02927
Mostly uncharacterized, incl. Domain of unknown function (DUF4193), and Helix_turn_helix, mercury resistance: GCA_001373495_00225; GCA_001373495_00775; GCA_001373495_00857; GCA_001373495_01156; GCA_001373495_01158; GCA_001373495_01167; GCA_001373495_01168; GCA_001373495_01169; GCA_001373495_01205; GCA_001373495_01325; GCA_001373495_01471; GCA_001373495_01477; GCA_001373495_01479; GCA_001373495_01480; GCA_001373495_01489; GCA_001373495_01490; GCA_001373495_01491; GCA_001373495_01723; GCA_001373495_01738; GCA_001373495_01764; GCA_001373495_01850; GCA_001373495_01851; GCA_001373495_01852; GCA_001373495_01854; GCA_001373495_01855; GCA_001373495_02027; GCA_001373495_02062; GCA_001373495_02096; GCA_001373495_02097; GCA_001373495_02131; GCA_001373495_02147; GCA_001373495_02148; GCA_001373495_02149; GCA_001373495_02459; GCA_001373495_02465; GCA_001373495_02466; GCA_001373495_02467; GCA_001373495_02577
Mostly uncharacterized, incl. Domain of unknown function (DUF4193), and Helix_turn_helix, mercury resistance: GCA_001373495_00225; GCA_001373495_00775; GCA_001373495_00857; GCA_001373495_01156; GCA_001373495_01158; GCA_001373495_01167; GCA_001373495_01168; GCA_001373495_01169; GCA_001373495_01205; GCA_001373495_01325; GCA_001373495_01471; GCA_001373495_01477; GCA_001373495_01479; GCA_001373495_01480; GCA_001373495_01489; GCA_001373495_01490; GCA_001373495_01491; GCA_001373495_01723; GCA_001373495_01738; GCA_001373495_01764; GCA_001373495_02027; GCA_001373495_02062; GCA_001373495_02096; GCA_001373495_02097; GCA_001373495_02131; GCA_001373495_02147; GCA_001373495_02148; GCA_001373495_02149; GCA_001373495_02459; GCA_001373495_02465; GCA_001373495_02466; GCA_001373495_02467; GCA_001373495_02577
Mixed, incl. Domain of unknown function (DUF4193), and Protein glycosylation: GCA_001373495_00225; GCA_001373495_00775; GCA_001373495_00857; GCA_001373495_01167; GCA_001373495_01168; GCA_001373495_01169; GCA_001373495_01205; GCA_001373495_01325; GCA_001373495_01471; GCA_001373495_01723; GCA_001373495_01738; GCA_001373495_01764; GCA_001373495_02027; GCA_001373495_02062; GCA_001373495_02096; GCA_001373495_02131; GCA_001373495_02459
Mixed, incl. Domain of unknown function (DUF4193), and Dinitrosyl-iron complex binding: GCA_001373495_00775; GCA_001373495_00857; GCA_001373495_01205; GCA_001373495_01325; GCA_001373495_01471; GCA_001373495_01723; GCA_001373495_01738; GCA_001373495_01764; GCA_001373495_02027; GCA_001373495_02062; GCA_001373495_02096; GCA_001373495_02131
Mixed, incl. Domain of unknown function (DUF4193), and Dinitrosyl-iron complex binding: GCA_001373495_00775; GCA_001373495_00857; GCA_001373495_01205; GCA_001373495_01325; GCA_001373495_01738; GCA_001373495_01764; GCA_001373495_02096
Mixed, incl. Phosphonate and phosphinate metabolism, and Domain of unknown function (DUF4193): GCA_001373495_01471; GCA_001373495_01723; GCA_001373495_02027; GCA_001373495_02062; GCA_001373495_02131
Mostly uncharacterized, incl. Redoxin, and Zincin-like metallopeptidase: GCA_001373495_01156; GCA_001373495_01158; GCA_001373495_01477; GCA_001373495_01479; GCA_001373495_01480; GCA_001373495_01489; GCA_001373495_01490; GCA_001373495_01491; GCA_001373495_02097; GCA_001373495_02465; GCA_001373495_02466; GCA_001373495_02467
Mixed, incl. PD-(D/E)XK nuclease superfamily, and RNA-DNA hybrid ribonuclease activity: GCA_001373495_01156; GCA_001373495_01158; GCA_001373495_01489; GCA_001373495_01490; GCA_001373495_01491; GCA_001373495_02097
Mixed, incl. Redoxin, and Zincin-like metallopeptidase: GCA_001373495_01477; GCA_001373495_01479; GCA_001373495_01480; GCA_001373495_02465; GCA_001373495_02466; GCA_001373495_02467
Mixed, incl. Protein autophosphorylation, and Acylglycerol O-acyltransferase activity: GCA_001373495_01850; GCA_001373495_01851; GCA_001373495_01852; GCA_001373495_01854; GCA_001373495_01855
Mixed, incl. Nucleus, and Bacterial chemotaxis: GCA_001373495_02231; GCA_001373495_02232; GCA_001373495_02235; GCA_001373495_02236; GCA_001373495_02925; GCA_001373495_02927
Mixed, incl. Proteasome, and Protein pupylation: GCA_001373495_01772; GCA_001373495_01773; GCA_001373495_01777; GCA_001373495_01778; GCA_001373495_01779; GCA_001373495_01780; GCA_001373495_01781; GCA_001373495_01782; GCA_001373495_01783; GCA_001373495_01784; GCA_001373495_01785; GCA_001373495_01787; GCA_001373495_01788; GCA_001373495_01789; GCA_001373495_02993
Proteasome, and Protein pupylation: GCA_001373495_01777; GCA_001373495_01778; GCA_001373495_01779; GCA_001373495_01780; GCA_001373495_01781; GCA_001373495_01782; GCA_001373495_01783; GCA_001373495_01784; GCA_001373495_01785; GCA_001373495_02993
Proteasomal protein catabolic process: GCA_001373495_01780; GCA_001373495_01781; GCA_001373495_01782; GCA_001373495_01783; GCA_001373495_01785
Mixed, incl. EamA-like transporter family, and Endodeoxyribonuclease activity: GCA_001373495_00847; GCA_001373495_01305; GCA_001373495_01306; GCA_001373495_01315; GCA_001373495_01318; GCA_001373495_01319
Mixed, incl. RNA phosphodiester bond hydrolysis, and Rhomboid family: GCA_001373495_00197; GCA_001373495_01330; GCA_001373495_01331; GCA_001373495_01332; GCA_001373495_01333; GCA_001373495_01334; GCA_001373495_01335; GCA_001373495_01336; GCA_001373495_02497; GCA_001373495_02499; GCA_001373495_02501; GCA_001373495_02502
Mixed, incl. RNA 3-end processing, and 3-5-exoribonuclease activity: GCA_001373495_01331; GCA_001373495_01332; GCA_001373495_01333; GCA_001373495_01334; GCA_001373495_01335
Mixed, incl. Helicase conserved C-terminal domain, and Cold shock protein domain: GCA_001373495_02868; GCA_001373495_02869; GCA_001373495_02870; GCA_001373495_02871; GCA_001373495_02872; GCA_001373495_02873
Mixed, incl. Valine, leucine and isoleucine degradation, and Benzoate degradation: GCA_001373495_00060; GCA_001373495_00063; GCA_001373495_00064; GCA_001373495_00288; GCA_001373495_00585; GCA_001373495_00606; GCA_001373495_00607; GCA_001373495_00608; GCA_001373495_00609; GCA_001373495_00610; GCA_001373495_00629; GCA_001373495_00795; GCA_001373495_00796; GCA_001373495_00797; GCA_001373495_00917; GCA_001373495_00957; GCA_001373495_00961; GCA_001373495_00962; GCA_001373495_00963; GCA_001373495_00964; GCA_001373495_00965; GCA_001373495_00966; GCA_001373495_00967; GCA_001373495_00968; GCA_001373495_00969; GCA_001373495_00970; GCA_001373495_01174; GCA_001373495_01175; GCA_001373495_01496; GCA_001373495_01794; GCA_001373495_01801; GCA_001373495_01802; GCA_001373495_01803; GCA_001373495_01804; GCA_001373495_01805; GCA_001373495_02022; GCA_001373495_02036; GCA_001373495_02037; GCA_001373495_02067; GCA_001373495_02143; GCA_001373495_02280; GCA_001373495_02283; GCA_001373495_02284; GCA_001373495_02285; GCA_001373495_02286; GCA_001373495_02287; GCA_001373495_02307; GCA_001373495_02376; GCA_001373495_02378; GCA_001373495_02379; GCA_001373495_02384; GCA_001373495_02460; GCA_001373495_02471; GCA_001373495_02744; GCA_001373495_02827; GCA_001373495_02952; GCA_001373495_03040; GCA_001373495_03082
Mixed, incl. Fatty acid degradation, and CoA carboxylase activity: GCA_001373495_00288; GCA_001373495_00585; GCA_001373495_00606; GCA_001373495_00607; GCA_001373495_00608; GCA_001373495_00609; GCA_001373495_00610; GCA_001373495_00629; GCA_001373495_00795; GCA_001373495_00796; GCA_001373495_00797; GCA_001373495_00917; GCA_001373495_00957; GCA_001373495_01174; GCA_001373495_01175; GCA_001373495_01496; GCA_001373495_01794; GCA_001373495_01801; GCA_001373495_01802; GCA_001373495_01803; GCA_001373495_01804; GCA_001373495_01805; GCA_001373495_02022; GCA_001373495_02036; GCA_001373495_02037; GCA_001373495_02067; GCA_001373495_02143; GCA_001373495_02285; GCA_001373495_02286; GCA_001373495_02287; GCA_001373495_02307; GCA_001373495_02376; GCA_001373495_02378; GCA_001373495_02379; GCA_001373495_02384; GCA_001373495_02460; GCA_001373495_02471; GCA_001373495_02744; GCA_001373495_02827; GCA_001373495_03040; GCA_001373495_03082
Mixed, incl. Fatty acid degradation, and CoA carboxylase activity: GCA_001373495_00288; GCA_001373495_00585; GCA_001373495_00629; GCA_001373495_00795; GCA_001373495_00796; GCA_001373495_00797; GCA_001373495_00917; GCA_001373495_00957; GCA_001373495_01174; GCA_001373495_01175; GCA_001373495_01496; GCA_001373495_01794; GCA_001373495_01801; GCA_001373495_01802; GCA_001373495_01803; GCA_001373495_01804; GCA_001373495_01805; GCA_001373495_02022; GCA_001373495_02036; GCA_001373495_02037; GCA_001373495_02067; GCA_001373495_02143; GCA_001373495_02285; GCA_001373495_02286; GCA_001373495_02287; GCA_001373495_02307; GCA_001373495_02376; GCA_001373495_02378; GCA_001373495_02379; GCA_001373495_02384; GCA_001373495_02460; GCA_001373495_02471; GCA_001373495_02744; GCA_001373495_02827; GCA_001373495_03040; GCA_001373495_03082
Fatty acid degradation, and CoA carboxylase activity: GCA_001373495_00288; GCA_001373495_00585; GCA_001373495_00629; GCA_001373495_00795; GCA_001373495_00796; GCA_001373495_00797; GCA_001373495_00917; GCA_001373495_00957; GCA_001373495_01174; GCA_001373495_01175; GCA_001373495_01496; GCA_001373495_01794; GCA_001373495_01805; GCA_001373495_02022; GCA_001373495_02036; GCA_001373495_02037; GCA_001373495_02143; GCA_001373495_02285; GCA_001373495_02286; GCA_001373495_02287; GCA_001373495_02307; GCA_001373495_02376; GCA_001373495_02378; GCA_001373495_02379; GCA_001373495_02384; GCA_001373495_02460; GCA_001373495_02744; GCA_001373495_02827; GCA_001373495_03040; GCA_001373495_03082
Fatty acid degradation, and Electron transfer flavoprotein domain: GCA_001373495_00288; GCA_001373495_00585; GCA_001373495_00629; GCA_001373495_00795; GCA_001373495_00796; GCA_001373495_00797; GCA_001373495_00917; GCA_001373495_00957; GCA_001373495_01174; GCA_001373495_01175; GCA_001373495_01496; GCA_001373495_01794; GCA_001373495_01805; GCA_001373495_02022; GCA_001373495_02036; GCA_001373495_02037; GCA_001373495_02143; GCA_001373495_02285; GCA_001373495_02307; GCA_001373495_02460; GCA_001373495_02827; GCA_001373495_03040; GCA_001373495_03082
Lipid catabolic process, and Enoyl-CoA hydratase/isomerase: GCA_001373495_00585; GCA_001373495_00629; GCA_001373495_00795; GCA_001373495_00796; GCA_001373495_00797; GCA_001373495_00957; GCA_001373495_01174; GCA_001373495_01175; GCA_001373495_01496; GCA_001373495_01794; GCA_001373495_01805; GCA_001373495_02022; GCA_001373495_02036; GCA_001373495_02037; GCA_001373495_02285; GCA_001373495_02827; GCA_001373495_03040
